ADP-L-glycero-beta-D-manno-heptose biosynthesis in Neisseria animaloris

Class: Nucleotide-sugar biosynthesis. Proteins placed by automatic annotation (unreviewed entries).

Sub-pathway: ADP-L-glycero-beta-D-manno-heptose from D-glycero-beta-D-manno-heptose 7-phosphate
Step 4 of 4: ADP-glyceromanno-heptose 6-epimerase (EC 5.1.3.20). Genes: hldD (NCTC12227_00229, A0A1X3CM18)
  ADP-D-glycero-beta-D-manno-heptose = ADP-L-glycero-beta-D-manno-heptose [RHEA:17577]
